One subsystem of EMBL GEMs Paraglaciecola polaris LMG 21857, a genome-scale metabolic model of Paraglaciecola polaris LMG 21857: 6 reactions and 5 genes.
The model file names no subsystems; reactions are grouped by the subsystem or pathway that their identifiers have in BiGG, VMH, KEGG or MetaCyc, so a group may be only a fragment of its pathway.

- H2O + NAD+ + Propanal -> 2 H+ + NADH + Propionate (n-C3:0) in the cytosol. Aldehyde dehydrogenase  propanal  NAD, encoded by WP_007106855.1.
- L-Arabinose + H+ + NADPH <-> NADP+ + L Arabinitol in the cytosol. Arabinose reductase (EC 1.1.1.2, 1.1.1.21), encoded by WP_007103965.1.
- H2O + Formamide -> Formate + Ammonium in the cytosol. FORAMD (EC 3.5.1.49), encoded by WP_007104945.1.
- 2 Glyoxylate + H+ -> CO2 + 2 Hydroxy 3 oxopropanoate in the cytosol. Glyoxalate carboligase (EC 4.1.1.47), no gene assigned.
- (R)-Glycerate + NAD+ <-> H+ + NADH + 2 Hydroxy 3 oxopropanoate in the cytosol. 2 hydroxy 3 oxopropionate reductase  NAD (EC 1.1.1, 1.1.1.60), encoded by WP_007103845.1.
- 2-Methylcitrate <-> Methylisocitrate in the cytosol. Methyl cis aconitase, encoded by WP_007102790.1.

Subsystem: Carbohydrates and related molecules